Molybdopterin biosynthesis in Leishmania mexicana MHOM/GT/2001/U1103

Class: Cofactor biosynthesis. Proteins placed by automatic annotation (unreviewed entries).

Other members. Genes: LMXM_28_2640 (E9B087)
